A KEGG organism pathway
Organism: Mycolicibacterium smegmatis MC2 155 (Prokaryotes > Bacteria > Actinomycetota > Mycolicibacterium)
Genes are placed on KEGG's reference pathway by orthology. The organism may not use every step.

## Reactions
- L-Tyrosine <=> 3-(4-Hydroxyphenyl)pyruvate. L-Tyrosine + 2-Oxoglutarate <=> 3-(4-Hydroxyphenyl)pyruvate + L-Glutamate (R00734, EC 2.6.1.9). Catalysed by histidinol-phosphate aminotransferase: LJ00_07450, LJ00_15940, LJ00_31400.
- Prephenate => 3-(4-Hydroxyphenyl)pyruvate. Prephenate + NAD+ <=> 3-(4-Hydroxyphenyl)pyruvate + CO2 + NADH + H+ (R01728, EC 1.3.1.12). Catalysed by prephenate dehydrogenase: LJ00_31295.

The pathway described above: Novobiocin biosynthesis - Mycolicibacterium smegmatis MC2 155
KEGG pathway msb00401
Class: Metabolism > Biosynthesis of other secondary metabolites
